EMBL GEMs Bacillus novalis FJAT 14227: Glyoxylate Metabolism
Organism: Bacillus novalis FJAT 14227
3 reactions and 4 genes.
The model file names no subsystems; reactions are grouped by the subsystem or pathway that their identifiers have in BiGG, VMH, KEGG or MetaCyc, so a group may be only a fragment of its pathway.

- ATP + (R)-Glycerate => 3-Phospho-D-glycerate + ADP + H+ in the cytosol. Glycerate kinase (EC 2.7.1.31), encoded by WP_066093515.1 or WP_066097220.1 or WP_082805043.1.
- Glyoxylate + H+ + NADH => Glycolate + NAD+ in the cytosol. Glycolate dehydrogenase (NAD) (EC 1.1.1.79), encoded by WP_066095759.1.
- Glyoxylate + H+ + NADPH => Glycolate + NADP+ in the cytosol. Glycolate dehydrogenase (NADP) (EC 1.1.1.79), encoded by WP_066095759.1.